Pyruvate metabolism - Kitasatospora purpeofusca
KEGG pathway kpur00620
Organism: Kitasatospora purpeofusca (Prokaryotes > Bacteria > Actinomycetota > Kitasatospora)
Genes are placed on KEGG's reference pathway by orthology. The organism may not use every step.
Only part of this genome's gene assignments is listed here.
Class: Metabolism > Carbohydrate metabolism

Pyruvate oxidation, pyruvate => acetyl-CoA (module M00307, complete in this genome):
1. Pyruvate + Thiamin diphosphate => 2-(alpha-Hydroxyethyl)thiamine diphosphate. Pyruvate + Thiamin diphosphate <=> 2-(alpha-Hydroxyethyl)thiamine diphosphate + CO2 (R00014, EC 1.2.4.1). Catalysed by pyruvate dehydrogenase E1 component: aceE (ACFCLZ_12715).
2. 2-(alpha-Hydroxyethyl)thiamine diphosphate + Enzyme N6-(lipoyl)lysine <=> [Dihydrolipoyllysine-residue acetyltransferase] S-acetyldihydrolipoyllysine + Thiamin diphosphate (R03270, EC 1.2.4.1). Catalysed by pyruvate dehydrogenase E1 component: aceE.
3. [Dihydrolipoyllysine-residue acetyltransferase] S-acetyldihydrolipoyllysine <=> Acetyl-CoA + Enzyme N6-(dihydrolipoyl)lysine. Acetyl-CoA + Enzyme N6-(dihydrolipoyl)lysine <=> CoA + [Dihydrolipoyllysine-residue acetyltransferase] S-acetyldihydrolipoyllysine (R02569, EC 2.3.1.12). Catalysed by pyruvate dehydrogenase E2 component (dihydrolipoyllysine-residue acetyltransferase): sucB (ACFCLZ_11685).
Alternative to steps 1-3: Pyruvate => Acetyl-CoA. Pyruvate + CoA + NAD+ <=> Acetyl-CoA + CO2 + NADH + H+ (R00209, EC 1.2.1.104). Catalysed by pyruvate dehydrogenase E1 component: aceE; dihydrolipoyl dehydrogenase: lpdA (ACFCLZ_02920), lpdA (ACFCLZ_11680); pyruvate dehydrogenase E2 component (dihydrolipoyllysine-residue acetyltransferase): sucB.
4. Enzyme N6-(dihydrolipoyl)lysine <=> Enzyme N6-(lipoyl)lysine. Enzyme N6-(dihydrolipoyl)lysine + NAD+ <=> Enzyme N6-(lipoyl)lysine + NADH + H+ (R07618, EC 1.8.1.4). Catalysed by dihydrolipoyl dehydrogenase: lpdA.

C4-dicarboxylic acid cycle, NADP - malic enzyme type (module M00172, partly present):
1. Phosphoenolpyruvate => Oxaloacetate. Orthophosphate + Oxaloacetate <=> H2O + Phosphoenolpyruvate + CO2 (R00345, EC 4.1.1.31). Catalysed by phosphoenolpyruvate carboxylase: ppc (ACFCLZ_16695).
2. Oxaloacetate <=> (S)-Malate. Reaction R00343.
3. (S)-Malate <=> Pyruvate + CO2. Reaction R00216.
4. Pyruvate <=> Phosphoenolpyruvate. ATP + Pyruvate + Orthophosphate <=> AMP + Phosphoenolpyruvate + Diphosphate (R00206, EC 2.7.9.1). Catalysed by pyruvate, orthophosphate dikinase: ppdK (ACFCLZ_12935).

Further reactions:
Acetyl-CoA <=> Acetyl phosphate. Acetyl-CoA + Orthophosphate <=> CoA + Acetyl phosphate (R00230, EC 2.3.1.8). Catalysed by phosphate acetyltransferase: pta (ACFCLZ_14780).
Phosphoenolpyruvate => Pyruvate. ATP + Pyruvate <=> ADP + Phosphoenolpyruvate (R00200, EC 2.7.1.40). Catalysed by pyruvate kinase: pyk (ACFCLZ_10875), pyk (ACFCLZ_14790).
Acetyl-CoA + Formate <=> Pyruvate. Acetyl-CoA + Formate <=> CoA + Pyruvate (R00212, EC 2.3.1.54). Catalysed by formate C-acetyltransferase: pflB (ACFCLZ_37225).
Acetate <=> Acetyl adenylate. ATP + Acetate <=> Diphosphate + Acetyl adenylate (R00316, EC 6.2.1.1). Catalysed by acetyl-CoA synthetase: acs (ACFCLZ_17765).
Acetyl adenylate <=> Acetyl-CoA. Acetyl adenylate + CoA <=> AMP + Acetyl-CoA (R00236, EC 6.2.1.1). Catalysed by acetyl-CoA synthetase: acs.
Acetyl-CoA => Acetoacetyl-CoA. 2 Acetyl-CoA <=> CoA + Acetoacetyl-CoA (R00238, EC 2.3.1.9). Catalysed by acetyl-CoA C-acetyltransferase: ACFCLZ_09890.
Acetyl-CoA => (S)-Malate. (S)-Malate + CoA <=> Acetyl-CoA + H2O + Glyoxylate (R00472, EC 2.3.3.9). Catalysed by malate synthase: aceB (ACFCLZ_31005).
Acetyl-CoA => alpha-Isopropylmalate. alpha-Isopropylmalate + CoA <=> Acetyl-CoA + 3-Methyl-2-oxobutanoic acid + H2O (R01213, EC 2.3.3.13). Catalysed by 2-isopropylmalate synthase: leuA (ACFCLZ_13040), cimA (ACFCLZ_14495).
Phosphoenolpyruvate => Pyruvate. Nucleoside triphosphate + Pyruvate <=> NDP + Phosphoenolpyruvate (R02320, EC 2.7.1.40). Catalysed by pyruvate kinase: pyk.
Acetaldehyde <=> Acetyl-CoA. Acetaldehyde + CoA + NAD+ <=> Acetyl-CoA + NADH + H+ (R00228, EC 1.2.1.10). Catalysed by acetaldehyde dehydrogenase / alcohol dehydrogenase: adhE (ACFCLZ_37230).
Acetaldehyde <=> Acetate. Acetaldehyde + NAD+ + H2O <=> Acetate + NADH + H+ (R00710, EC 1.2.1.3). Catalysed by aldehyde dehydrogenase (NAD+): ACFCLZ_10960, ACFCLZ_23565, ACFCLZ_31615.
Ethanol <=> Acetaldehyde. Ethanol + NAD+ <=> Acetaldehyde + NADH + H+ (R00754, EC 1.1.1.1). Catalysed by alcohol dehydrogenase: ACFCLZ_00980; acetaldehyde dehydrogenase / alcohol dehydrogenase: adhE.

Modules complete in this genome:
Phosphate acetyltransferase-acetate kinase pathway, acetyl-CoA => acetate (M00579)
Pyruvate oxidation, pyruvate => acetyl-CoA (M00307)
